Mismatch repair - Fulvivirga lutea
KEGG pathway fuv03430
Organism: Fulvivirga lutea (Prokaryotes > Bacteria > Bacteroidota > Fulvivirga)
The steps and any description are KEGG's general ones. This genome's genes are matched to them by orthology.
Class: Genetic Information Processing > Replication and repair

DNA mismatch repair (MMR) is a highly conserved biological pathway that plays a key role in maintaining genomic stability. MMR corrects DNA mismatches generated during DNA replication, thereby preventing mutations from becoming permanent in dividing cells. MMR also suppresses homologous recombination and was recently shown to play a role in DNA damage signaling. Defects in MMR are associated with genome-wide instability, predisposition to certain types of cancer including HNPCC, resistance to certain chemotherapeutic agents, and abnormalities in meiosis and sterility in mammalian systems. The Escherichia coli MMR pathway has been extensively studied and is well characterized. In E. coli, the mismatch-activated MutS-MutL-ATP complex licenses MutH to incise the nearest unmethylated GATC sequence. UvrD and an exonuclease generate a gap. This gap is filled by pol III and DNA ligase. The GATC sites are then methylated by Dam. Several human MMR proteins have been identified based on their homology to E. coli MMR proteins. These include human homologs of MutS and MutL. Although E. coli MutS and MutL proteins are homodimers, human MutS and MutL homologs are heterodimers. The role of hemimethylated dGATC sites as a signal for strand discrimination is not conserved from E. coli to human. Human MMR is presumed to be nick-directed in vivo, and is thought to discriminate daughter and template strands using a strand-specific nick.

## Genes
  mutS (JR347_04275): DNA mismatch repair protein MutS [K03555]
  JR347_08400: endonuclease MutS2 [K07456]
  mutL (JR347_17470): DNA mismatch repair endonuclease MutL [K03572]
  JR347_15590: UvrD-helicase domain-containing protein [K03657; EC 5.6.2.4]
  xseA (JR347_12305): exodeoxyribonuclease VII large subunit [K03601; EC 3.1.11.6]
  xseB (JR347_12300): exodeoxyribonuclease VII small subunit [K03602; EC 3.1.11.6]
  recJ (JR347_04240): single-stranded-DNA-specific exonuclease RecJ [K07462; EC 3.1.-.-]
  JR347_02490: single-stranded DNA-binding protein [K03111]
  ssb (JR347_04630): single-stranded DNA-binding protein [K03111]
  ssb (JR347_09750): single-stranded DNA-binding protein [K03111]
  dnaE (JR347_09840): DNA polymerase III subunit alpha [K02337; EC 2.7.7.7]
  dnaN (JR347_15990): DNA polymerase III subunit beta [K02338; EC 2.7.7.7]
  dnaX (JR347_00670): DNA polymerase III subunit gamma/tau [K02343; EC 2.7.7.7]
  holA (JR347_14090): DNA polymerase III subunit delta [K02340; EC 2.7.7.7]
  JR347_07430: DNA polymerase III subunit delta [K02341; EC 2.7.7.7]
  JR347_04340: GIY-YIG nuclease family protein [K02342; EC 2.7.7.7]
  JR347_05160: 3'-5' exonuclease [K02342; EC 2.7.7.7]
  JR347_14295: 3'-5' exonuclease [K02342; EC 2.7.7.7]
  ligA (JR347_12295): NAD-dependent DNA ligase LigA [K01972; EC 6.5.1.2]
